Triacylglycerol biosynthesis in Streptomyces paradoxus

Class: Glycerolipid metabolism. Proteins placed by automatic annotation (unreviewed entries).

Member: diacylglycerol O-acyltransferase (EC 2.3.1.20). Genes: HNR57_000176 (A0A7W9T6M3)
  an acyl-CoA + a 1,2-diacyl-sn-glycerol = a triacyl-sn-glycerol + CoA [RHEA:10868]
